Nucleotide excision repair - Leptospira gorisiae
KEGG pathway lgor03420
Organism: Leptospira gorisiae (Prokaryotes > Bacteria > Spirochaetota > Leptospira)
Derived from the reference map by orthology, which does not show that the pathway is active here.
Only part of this genome's gene assignments is listed here.
Class: Genetic Information Processing > Replication and repair

[Genes]
  ligA (AB3N59_00905): DNA ligase (NAD+) [K01972; EC 6.5.1.2]
  polA (AB3N59_01740): DNA polymerase I [K02335; EC 2.7.7.7]
  AB3N59_12675: ATP-dependent helicase [K03657; EC 5.6.2.4]
  uvrA (AB3N59_09170): excinuclease ABC subunit A [K03701]
  uvrB (AB3N59_03285): excinuclease ABC subunit B [K03702]
  uvrC (AB3N59_08985): excinuclease ABC subunit C [K03703]
  mfd (AB3N59_10750): transcription-repair coupling factor (superfamily II helicase) [K03723; EC 5.6.2.4]
